Coenzyme A biosynthesis in Spirosoma taeanense

Class: Cofactor biosynthesis. Proteins placed by automatic annotation (unreviewed entries).

Sub-pathway: CoA from (R)-pantothenate
Step 1 of 5: pantothenate kinase (EC 2.7.1.33). Genes: coaX (HNV11_02130, A0A6M5Y0E8), coaX (HNV11_12200, A0A6M5Y9Y0)
  (R)-pantothenate + ATP = (R)-4'-phosphopantothenate + ADP + H(+) [RHEA:16373]
Step 3 of 5: phosphopantothenoylcysteine decarboxylase (EC 4.1.1.36); phosphopantothenate--cysteine ligase (CTP) (EC 6.3.2.5). Genes: coaBC (HNV11_12160, A0A6M5YA37)
  N-[(R)-4-phosphopantothenoyl]-L-cysteine + H(+) = (R)-4'-phosphopantetheine + CO2 [RHEA:16793]
  (R)-4'-phosphopantothenate + L-cysteine + CTP = N-[(R)-4-phosphopantothenoyl]-L-cysteine + CMP + diphosphate + H(+) [RHEA:19397]
Step 4 of 5: pantetheine-phosphate adenylyltransferase (EC 2.7.7.3). Genes: coaD (HNV11_08230, A0A6M5Y9A7)
  (R)-4'-phosphopantetheine + ATP + H(+) = 3'-dephospho-CoA + diphosphate [RHEA:19801]
Step 5 of 5: dephospho-CoA kinase (EC 2.7.1.24). Genes: coaE (HNV11_19350, A0A6M5YBP9)
  3'-dephospho-CoA + ATP = ADP + CoA + H(+) [RHEA:18245]
